Organism: Paraburkholderia ribeironis. Proteins placed by automatic annotation (unreviewed entries).

Sub-pathway: UDP-alpha-D-glucuronate from UDP-alpha-D-glucose
Step 1 of 1: UDP-glucose 6-dehydrogenase (EC 1.1.1.22). Genes: udg (BN2475_190233, A0A1N7RWB0), udg (BN2475_250055, A0A1N7RYI7)
  UDP-alpha-D-glucose + 2 NAD(+) + H2O = UDP-alpha-D-glucuronate + 2 NADH + 3 H(+) [RHEA:23596]

Pathway: UDP-alpha-D-glucuronate biosynthesis (nucleotide-sugar biosynthesis) in Paraburkholderia ribeironis.
